MapMan bin: Protein modification > N-linked glycosylation > oligosaccharyl transferase (OST) complex > DGL1 component
Species: Chondrus crispus
Database: MapMan bin assignment (Mercator4 X4, Ensembl Plants 39)
Identifier: 18.1.5.5
Parent bin: Protein modification > N-linked glycosylation > oligosaccharyl transferase (OST) complex

Genes assigned to this bin (1):
- CHC_T00001157001 (hypothetical protein)
